Gorai.006G197000 targets (part 2 of 2)
Gossypium raimondii, PlantRegMap

Method: promoter scan with the factor's binding motif, no further support

Genes with the motif in their promoter, continued:
Gorai.004G070200, Gorai.009G204000, Gorai.005G000800, Gorai.010G070500, Gorai.004G242300, Gorai.013G034500, Gorai.009G238900, Gorai.007G103600, Gorai.009G417900, Gorai.005G232900, Gorai.006G260800, Gorai.012G155000, Gorai.003G045800, Gorai.004G106700, Gorai.013G042300, Gorai.007G029100, Gorai.007G106800, Gorai.009G127900, Gorai.008G215600, Gorai.004G218300, Gorai.010G179200, Gorai.003G019500, Gorai.011G183700, Gorai.011G287100, Gorai.002G186200,
Gorai.003G118300, Gorai.012G177000, Gorai.001G221200, Gorai.001G107600, Gorai.007G247500, Gorai.007G142800, Gorai.009G216100, Gorai.009G022200, Gorai.011G123700, Gorai.007G138200, Gorai.001G083700, Gorai.011G016600, Gorai.009G197800, Gorai.001G182300, Gorai.009G067400, Gorai.006G166800, Gorai.004G164400, Gorai.007G197900, Gorai.011G133800, Gorai.008G226700, Gorai.002G144900, Gorai.006G038400, Gorai.007G201600, Gorai.013G035500, Gorai.001G116100,
Gorai.001G083300, Gorai.007G101600, Gorai.003G060700, Gorai.009G148500, Gorai.012G023400, Gorai.001G252700, Gorai.006G094300, Gorai.013G222300, Gorai.007G033400, Gorai.001G125300, Gorai.002G109900, Gorai.009G322600, Gorai.005G143900, Gorai.009G425900, Gorai.011G139400, Gorai.001G252900, Gorai.009G270200, Gorai.011G064600, Gorai.002G203200, Gorai.006G126600, Gorai.011G209800, Gorai.009G261700, Gorai.001G254800, Gorai.003G002500, Gorai.008G194300,
Gorai.006G125300, Gorai.006G011300, Gorai.013G110500, Gorai.003G162800, Gorai.004G090500, Gorai.009G344000, Gorai.006G182900, Gorai.009G128000, Gorai.008G191600, Gorai.009G165200, Gorai.002G171100, Gorai.012G059700, Gorai.004G034600, Gorai.008G032600, Gorai.010G031300, Gorai.009G340800, Gorai.011G174200, Gorai.011G256200, Gorai.013G104200, Gorai.002G057600, Gorai.007G103200, Gorai.009G192000, Gorai.006G071400, Gorai.009G204600, Gorai.002G057000,
Gorai.003G081600, Gorai.001G035300, Gorai.002G085000, Gorai.011G022100, Gorai.010G183900, Gorai.006G159400, Gorai.011G138600, Gorai.009G124200, Gorai.013G078200, Gorai.009G405400, Gorai.010G256600, Gorai.001G164200, Gorai.001G097600, Gorai.013G149900, Gorai.010G040800, Gorai.001G101800, Gorai.007G111800, Gorai.005G151400, Gorai.013G161300, Gorai.009G354100, Gorai.002G149900, Gorai.009G053200, Gorai.007G114400, Gorai.009G021100, Gorai.006G047400,
Gorai.011G240700, Gorai.008G068600, Gorai.012G126200, Gorai.001G158700, Gorai.004G137600, Gorai.010G060200, Gorai.002G122200, Gorai.010G101000, Gorai.006G105200, Gorai.007G068600, Gorai.008G256400, Gorai.004G193400, Gorai.007G237800, Gorai.013G194300, Gorai.008G221900, Gorai.008G192300, Gorai.002G125900, Gorai.005G173700, Gorai.011G147300, Gorai.004G034900, Gorai.004G271500, Gorai.011G240000, Gorai.008G129800, Gorai.002G130600, Gorai.007G142200,
Gorai.004G054500, Gorai.009G227600, Gorai.009G355900, Gorai.003G072700, Gorai.008G167400, Gorai.008G151100, Gorai.004G147500, Gorai.007G078200, Gorai.009G303000, Gorai.013G061400, Gorai.001G174200, Gorai.004G187800, Gorai.002G204000, Gorai.004G226200, Gorai.007G074200, Gorai.004G182500, Gorai.009G409200, Gorai.009G411100, Gorai.010G087500, Gorai.001G145400, Gorai.002G115500, Gorai.011G239900, Gorai.008G200000, Gorai.007G158800, Gorai.001G089400,
Gorai.008G241500, Gorai.011G119900, Gorai.008G132500, Gorai.007G205400, Gorai.002G060700, Gorai.008G262500, Gorai.001G267600, Gorai.009G450100, Gorai.009G165500, Gorai.007G096300, Gorai.006G253900, Gorai.005G184200, Gorai.001G191500, Gorai.012G068900, Gorai.003G095100, Gorai.003G087700, Gorai.005G175400, Gorai.013G109600, Gorai.007G122300, Gorai.004G206100, Gorai.009G277700, Gorai.006G031400, Gorai.007G275200, Gorai.010G122600, Gorai.007G244500,
Gorai.004G075300, Gorai.011G105300, Gorai.013G223400, Gorai.004G033600, Gorai.001G127200, Gorai.005G130000, Gorai.013G138100, Gorai.007G010100, Gorai.008G150900, Gorai.005G009500, Gorai.008G178300, Gorai.008G107900, Gorai.008G134400, Gorai.005G193400, Gorai.002G055900, Gorai.007G281600, Gorai.007G200900, Gorai.003G088200, Gorai.004G246700, Gorai.003G145400, Gorai.013G130100, Gorai.002G213800, Gorai.004G041800, Gorai.009G183300, Gorai.002G257300,
Gorai.006G240700, Gorai.005G084600, Gorai.008G080100, Gorai.008G193000, Gorai.006G116800, Gorai.003G014200, Gorai.004G092600, Gorai.004G099300, Gorai.005G041800, Gorai.005G188100, Gorai.003G031600, Gorai.009G083700, Gorai.007G033000, Gorai.007G321800, Gorai.001G075800, Gorai.011G109400, Gorai.007G151000, Gorai.004G168800, Gorai.008G208800, Gorai.008G223000, Gorai.012G107500, Gorai.013G059900, Gorai.010G099500, Gorai.008G003300, Gorai.011G113600,
Gorai.007G082000, Gorai.008G135000, Gorai.002G133100, Gorai.009G131400, Gorai.008G041100, Gorai.008G059900, Gorai.N023500, Gorai.005G100500, Gorai.005G229500, Gorai.007G302200, Gorai.004G083100, Gorai.008G026200, Gorai.005G165500, Gorai.004G208700, Gorai.002G220200, Gorai.006G049900, Gorai.011G045700, Gorai.011G051800, Gorai.002G160000, Gorai.001G124400, Gorai.012G028500, Gorai.009G183500, Gorai.010G100800, Gorai.004G107800, Gorai.013G164700,
Gorai.007G266300, Gorai.009G195500, Gorai.009G293700, Gorai.002G075800, Gorai.009G287500, Gorai.007G157900, Gorai.009G406400, Gorai.009G090900, Gorai.008G223200, Gorai.008G267300, Gorai.009G142500, Gorai.001G275300, Gorai.009G393100, Gorai.007G368600, Gorai.005G130100, Gorai.011G042000, Gorai.005G032100, Gorai.001G244300, Gorai.004G147600, Gorai.007G181800, Gorai.003G063900, Gorai.009G417600, Gorai.013G074000, Gorai.N005300, Gorai.005G250800,
Gorai.011G019500, Gorai.009G050700, Gorai.002G095100, Gorai.011G060200, Gorai.013G039700, Gorai.010G026900, Gorai.008G048700, Gorai.007G141500, Gorai.008G073900, Gorai.001G243400, Gorai.005G046100, Gorai.004G260100, Gorai.001G158100, Gorai.012G009900, Gorai.002G171600, Gorai.009G339000, Gorai.011G210500, Gorai.003G156700, Gorai.009G379000, Gorai.003G039100, Gorai.004G128200, Gorai.001G166500, Gorai.004G270600, Gorai.001G274500, Gorai.008G101700,
Gorai.002G196800, Gorai.007G091400, Gorai.003G065700, Gorai.002G242600, Gorai.010G204900, Gorai.007G170700, Gorai.004G155100, Gorai.012G030600, Gorai.005G128600, Gorai.007G030600, Gorai.008G299000, Gorai.009G295600, Gorai.008G085200, Gorai.013G095800, Gorai.006G196100, Gorai.002G140000, Gorai.004G081800, Gorai.001G274700, Gorai.001G186500, Gorai.010G182400, Gorai.009G348300, Gorai.013G002600, Gorai.008G298200, Gorai.001G267700, Gorai.011G210800,
Gorai.004G138700, Gorai.003G162100, Gorai.006G141200, Gorai.008G074300, Gorai.012G084700, Gorai.006G039600, Gorai.005G141800, Gorai.001G200600, Gorai.004G143100, Gorai.007G044600, Gorai.003G094000, Gorai.004G053900, Gorai.007G091900, Gorai.004G156300, Gorai.007G123200, Gorai.005G003600, Gorai.008G140900, Gorai.001G111700, Gorai.002G028400, Gorai.001G023600, Gorai.005G005700, Gorai.009G112700, Gorai.002G001500, Gorai.006G046200, Gorai.009G080400,
Gorai.006G239500, Gorai.007G161500, Gorai.013G166500, Gorai.010G177000, Gorai.002G120000, Gorai.002G207300, Gorai.001G162200, Gorai.004G173300, Gorai.005G025300, Gorai.009G053100, Gorai.006G148100, Gorai.001G273200, Gorai.008G178500, Gorai.002G069200, Gorai.009G276100, Gorai.013G092300, Gorai.002G151500, Gorai.003G115400, Gorai.006G242200, Gorai.010G242600, Gorai.008G158500, Gorai.008G072800, Gorai.004G162000, Gorai.003G116800, Gorai.006G070000,
Gorai.011G076300, Gorai.001G233300, Gorai.010G072900, Gorai.010G097100, Gorai.013G173700, Gorai.001G068000, Gorai.009G123000, Gorai.009G060600, Gorai.003G077800, Gorai.004G170100, Gorai.004G287600, Gorai.008G007400, Gorai.006G182700, Gorai.004G035500, Gorai.008G128900, Gorai.007G110300, Gorai.013G239700, Gorai.008G127200, Gorai.006G212600, Gorai.004G127300, Gorai.011G247900, Gorai.013G150200, Gorai.008G037200, Gorai.001G170700, Gorai.011G081000,
Gorai.008G219500, Gorai.009G106900, Gorai.009G042700, Gorai.008G230400, Gorai.011G008000, Gorai.011G180600, Gorai.013G035100, Gorai.008G080600, Gorai.005G035200, Gorai.007G069800, Gorai.007G124700, Gorai.006G151600, Gorai.011G191400, Gorai.003G077500, Gorai.009G250500, Gorai.009G417200, Gorai.006G110800, Gorai.005G070700, Gorai.009G047900, Gorai.010G065100, Gorai.006G107900, Gorai.010G107500, Gorai.011G181700, Gorai.011G264000, Gorai.013G182400,
Gorai.012G109000, Gorai.004G288600, Gorai.004G084500, Gorai.003G154800, Gorai.005G219300, Gorai.012G068400, Gorai.002G218600, Gorai.011G025400, Gorai.006G163700, Gorai.010G121300, Gorai.005G080200, Gorai.010G159400, Gorai.012G007900, Gorai.005G248200, Gorai.012G097400, Gorai.001G117000, Gorai.012G042500, Gorai.007G128300, Gorai.002G088700, Gorai.007G238900, Gorai.005G096600, Gorai.010G022100, Gorai.001G011600, Gorai.009G050500, Gorai.009G213900,
Gorai.011G094200, Gorai.004G167800, Gorai.010G183100, Gorai.011G006600, Gorai.009G143100, Gorai.009G335900, Gorai.004G129500, Gorai.008G057400, Gorai.004G119600, Gorai.013G014700, Gorai.005G108500, Gorai.006G038900, Gorai.011G181300, Gorai.004G279300, Gorai.001G194800, Gorai.008G143900, Gorai.004G093400, Gorai.001G171700, Gorai.005G255100, Gorai.013G096800, Gorai.005G219400, Gorai.005G069900, Gorai.008G152600, Gorai.002G011800, Gorai.009G450600,
Gorai.001G043300, Gorai.011G125800, Gorai.013G000500, Gorai.004G276500, Gorai.007G081100, Gorai.005G234200, Gorai.007G048900, Gorai.006G163100, Gorai.008G013800, Gorai.002G087600, Gorai.007G247300, Gorai.012G156300, Gorai.001G024100, Gorai.010G212600, Gorai.006G128000, Gorai.010G164600, Gorai.011G133000, Gorai.010G041000, Gorai.008G160000, Gorai.002G137200, Gorai.013G136900, Gorai.004G204600, Gorai.001G197900, Gorai.006G069900, Gorai.008G088000,
Gorai.006G081000, Gorai.007G281900, Gorai.003G102200, Gorai.009G365700, Gorai.012G155500, Gorai.007G137700, Gorai.012G173400, Gorai.009G423300, Gorai.001G138500, Gorai.012G097900, Gorai.005G074600, Gorai.010G172800, Gorai.011G133200, Gorai.004G083000, Gorai.004G073400, Gorai.013G126000, Gorai.004G087700, Gorai.011G187500, Gorai.002G002000, Gorai.002G195000, Gorai.008G148200, Gorai.011G227900, Gorai.002G246000, Gorai.010G103000, Gorai.003G091100,
Gorai.010G187100, Gorai.009G012400, Gorai.009G289000, Gorai.008G112400, Gorai.010G091700, Gorai.006G165100, Gorai.009G087000, Gorai.004G285400, Gorai.003G143900, Gorai.001G183000, Gorai.012G104400, Gorai.011G048000, Gorai.011G150300, Gorai.006G049000, Gorai.003G045700, Gorai.009G280400, Gorai.004G169000, Gorai.011G032500, Gorai.002G007700, Gorai.009G195000, Gorai.006G204000, Gorai.006G073900, Gorai.001G131700, Gorai.013G040800, Gorai.011G289700,
Gorai.004G122300, Gorai.006G242600, Gorai.006G023800, Gorai.001G156600, Gorai.006G234600, Gorai.010G164000, Gorai.009G125400, Gorai.013G086300, Gorai.004G097500, Gorai.006G147900, Gorai.010G086200, Gorai.011G049600, Gorai.009G170100, Gorai.013G104900, Gorai.008G102200, Gorai.001G030800, Gorai.013G055100, Gorai.006G150200, Gorai.007G149100, Gorai.002G208200, Gorai.011G071500, Gorai.009G260100, Gorai.013G179500, Gorai.010G116500, Gorai.009G181800,
Gorai.005G134100, Gorai.004G179600, Gorai.004G037600, Gorai.010G153500, Gorai.008G223300, Gorai.011G075200, Gorai.013G167100, Gorai.007G154200, Gorai.006G179800, Gorai.013G086200, Gorai.009G172000, Gorai.006G069400, Gorai.011G050200, Gorai.006G134000, Gorai.007G305000, Gorai.009G191700, Gorai.009G052900, Gorai.008G022800, Gorai.005G085400, Gorai.009G295000, Gorai.007G336400, Gorai.012G003300, Gorai.005G081500, Gorai.001G228300, Gorai.002G204300,
Gorai.001G178000, Gorai.007G046000, Gorai.013G126100, Gorai.006G080700, Gorai.009G060200, Gorai.011G215900, Gorai.005G164800, Gorai.003G048800, Gorai.001G044500, Gorai.004G194300, Gorai.007G090300, Gorai.004G243000, Gorai.009G135100, Gorai.005G158200, Gorai.010G045600, Gorai.007G322000, Gorai.003G082600, Gorai.007G100900, Gorai.006G000200, Gorai.008G046600, Gorai.005G034500, Gorai.009G316600, Gorai.007G206900, Gorai.007G036800, Gorai.002G159500,
Gorai.008G049700, Gorai.007G033900, Gorai.002G142400, Gorai.001G186000, Gorai.008G295300, Gorai.006G105400, Gorai.012G020100, Gorai.005G192600, Gorai.008G006400, Gorai.008G150000, Gorai.008G101300, Gorai.010G182500, Gorai.007G353800, Gorai.009G288400, Gorai.003G182900, Gorai.008G051200, Gorai.001G151100, Gorai.001G240300, Gorai.009G057300, Gorai.010G176800, Gorai.004G256200, Gorai.004G274000, Gorai.010G074100, Gorai.001G260700, Gorai.002G238300,
Gorai.004G126200, Gorai.013G036800, Gorai.013G062300, Gorai.004G086600, Gorai.006G120400, Gorai.011G026200, Gorai.009G028900, Gorai.003G061500, Gorai.010G095300, Gorai.009G126000, Gorai.001G041100, Gorai.001G228500, Gorai.011G165400, Gorai.007G113000, Gorai.001G044000, Gorai.007G054100, Gorai.001G162500, Gorai.006G181300, Gorai.009G086500, Gorai.001G158300, Gorai.007G216900, Gorai.007G082700, Gorai.010G240300, Gorai.009G023900, Gorai.009G307500,
Gorai.005G053200, Gorai.006G119000, Gorai.011G161100, Gorai.001G084400, Gorai.004G278400, Gorai.003G031300, Gorai.009G126400, Gorai.009G028100, Gorai.002G152900, Gorai.001G134700, Gorai.009G341900, Gorai.010G124800, Gorai.001G262500, Gorai.004G185000, Gorai.010G233100, Gorai.006G040200, Gorai.006G047000, Gorai.010G127200, Gorai.009G239900, Gorai.009G062300, Gorai.009G158400, Gorai.010G136500, Gorai.003G122700, Gorai.007G054700, Gorai.010G233700,
Gorai.007G060700, Gorai.007G262200, Gorai.011G034400, Gorai.012G031600, Gorai.006G129000, Gorai.001G128000, Gorai.007G248000, Gorai.004G127600, Gorai.008G028400, Gorai.005G017100, Gorai.001G229900, Gorai.006G141100, Gorai.008G252300, Gorai.013G179200, Gorai.011G070400, Gorai.009G025100, Gorai.006G250600, Gorai.003G114800, Gorai.013G201400, Gorai.011G281000, Gorai.003G047300, Gorai.010G098900, Gorai.013G024100, Gorai.003G002600, Gorai.006G137500,
Gorai.004G223100, Gorai.007G159800, Gorai.003G132200, Gorai.008G165900, Gorai.009G088600, Gorai.012G070400, Gorai.003G021100, Gorai.008G241000, Gorai.011G247600, Gorai.002G174200, Gorai.006G173600, Gorai.009G351500, Gorai.005G027000, Gorai.004G182700, Gorai.005G256300, Gorai.005G092500, Gorai.004G087600, Gorai.007G147600, Gorai.010G104200, Gorai.012G138200, Gorai.006G035200, Gorai.011G229800, Gorai.005G149000, Gorai.009G391900, Gorai.009G402500,
Gorai.009G349800, Gorai.012G016500, Gorai.011G048100, Gorai.004G129600, Gorai.004G206700, Gorai.001G122100, Gorai.005G155400, Gorai.001G242600, Gorai.009G230100, Gorai.004G103200, Gorai.009G332000, Gorai.012G163000, Gorai.010G031800, Gorai.006G052600, Gorai.012G019100, Gorai.009G427400, Gorai.008G220800, Gorai.007G373800, Gorai.003G131600, Gorai.009G148700, Gorai.004G085900, Gorai.013G022100, Gorai.007G132700, Gorai.013G246700, Gorai.008G228000,
Gorai.002G185400, Gorai.008G203400, Gorai.008G277500, Gorai.006G199600, Gorai.013G044400, Gorai.011G115500, Gorai.007G084600, Gorai.004G057000, Gorai.001G246700, Gorai.003G136600, Gorai.004G286800, Gorai.003G184300, Gorai.002G173400, Gorai.005G127200, Gorai.012G064100, Gorai.008G227800, Gorai.009G147200, Gorai.013G206000, Gorai.013G037200, Gorai.012G116700, Gorai.010G092800, Gorai.001G119400, Gorai.009G179800, Gorai.007G126400, Gorai.007G123400,
Gorai.008G198000, Gorai.001G137900, Gorai.011G185200, Gorai.008G207200, Gorai.012G093100, Gorai.009G224300, Gorai.001G167500, Gorai.004G053500, Gorai.008G258400, Gorai.013G053500, Gorai.011G076500, Gorai.002G157500, Gorai.010G033300, Gorai.009G202900, Gorai.002G155000, Gorai.007G102300, Gorai.002G210500, Gorai.010G113700, Gorai.012G103800, Gorai.002G214100, Gorai.010G160100, Gorai.009G375700, Gorai.006G125100, Gorai.013G195400, Gorai.004G073100,
Gorai.005G069400, Gorai.006G153600, Gorai.003G082500, Gorai.007G061000, Gorai.010G149900, Gorai.009G352700, Gorai.010G025100, Gorai.005G194600, Gorai.008G203500, Gorai.009G282400, Gorai.008G297700, Gorai.009G032900, Gorai.003G054600, Gorai.001G147200, Gorai.007G218900, Gorai.005G259100, Gorai.009G183600, Gorai.004G291500, Gorai.011G257100, Gorai.008G248700, Gorai.013G003000, Gorai.008G046800, Gorai.013G048000, Gorai.013G094500, Gorai.003G145900,
Gorai.001G115800, Gorai.012G032700, Gorai.005G111500, Gorai.001G100500, Gorai.008G145400, Gorai.011G084100, Gorai.006G153300, Gorai.011G189900, Gorai.012G138400, Gorai.009G103900, Gorai.004G096700, Gorai.002G225600, Gorai.010G187400, Gorai.005G002000, Gorai.009G028000, Gorai.008G219900, Gorai.009G302400, Gorai.010G172300, Gorai.002G195100, Gorai.013G038800, Gorai.004G154600, Gorai.009G230500, Gorai.006G175500, Gorai.002G098700, Gorai.008G243600,
Gorai.006G051300, Gorai.006G131800, Gorai.009G146500, Gorai.008G252200, Gorai.011G173400, Gorai.002G248400, Gorai.005G254200, Gorai.013G046000, Gorai.007G031300, Gorai.013G070900, Gorai.012G153300, Gorai.013G212900, Gorai.007G031600, Gorai.002G170200, Gorai.012G173900, Gorai.004G071400, Gorai.011G001000, Gorai.001G062400
